Selenocysteinyl-tRNA(Sec) biosynthesis in Nakamurella panacisegetis

Class: Aminoacyl-tRNA biosynthesis. Proteins placed by automatic annotation (unreviewed entries).

Sub-pathway: L-seryl-tRNA(Sec) from L-serine and tRNA(Sec)
Step 1 of 1: serine--tRNA ligase (EC 6.1.1.11). Genes: serS (SAMN04515671_1186, A0A1H0K6G0)
  tRNA(Sec) + L-serine + ATP = L-seryl-tRNA(Sec) + AMP + diphosphate + H(+) [RHEA:42580]
  tRNA(Ser) + L-serine + ATP = L-seryl-tRNA(Ser) + AMP + diphosphate + H(+) [RHEA:12292]

Sub-pathway: selenocysteinyl-tRNA(Sec) from L-seryl-tRNA(Sec) (bacterial route)
Step 1 of 1: L-seryl-tRNA(Sec) selenium transferase (EC 2.9.1.1). Genes: selA (SAMN04515671_3574, A0A1H0RH49)
  L-seryl-tRNA(Sec) + selenophosphate + H(+) = L-selenocysteinyl-tRNA(Sec) + phosphate [RHEA:22728]
